A KEGG organism pathway
Organism: Acidianus ambivalens (Prokaryotes > Archaea > Thermoproteota > Acidianus)
Genes are placed on KEGG's reference pathway by orthology. The organism may not use every step.

Genes:
  D1866_10990: triphosphoribosyl-dephospho-CoA synthase [K05966; EC 2.4.2.52]
  D1866_11565: malate dehydrogenase [K00027; EC 1.1.1.38]
  D1866_05170: MFS transporter [K08177]
  D1866_09120: nitrate reductase subunit alpha [K00370; EC 1.7.5.1, 1.7.99.-]
  narH (D1866_09125): nitrate reductase subunit beta [K00371; EC 1.7.5.1, 1.7.99.-]
  narJ (D1866_09130): nitrate reductase molybdenum cofactor assembly chaperone [K00373]
  glnA (D1866_01270): type I glutamate--ammonia ligase [K01915; EC 6.3.1.2]
  D1866_06150: glutamine synthetase [K01915; EC 6.3.1.2]
  D1866_09705: glutamine synthetase [K01915; EC 6.3.1.2]
  D1866_09990: glutamine synthetase [K01915; EC 6.3.1.2]
  D1866_01430: thiolase family protein [K00626; EC 2.3.1.9]
  D1866_05860: acetyl-CoA C-acyltransferase [K00626; EC 2.3.1.9]
  D1866_07795: hyaluronate lyase [K06282; EC 1.12.99.6]
  D1866_07780: cytochrome B [K06281; EC 1.12.99.6]
  D1866_08110: Ni,Fe-hydrogenase I large subunit [K06281; EC 1.12.99.6]
  D1866_04625: cytochrome ubiquinol oxidase subunit I [K00425; EC 7.1.1.7]

Name of this pathway: Two-component system - Acidianus ambivalens
KEGG pathway aamb02020
Class: Environmental Information Processing > Signal transduction
